L-arginine biosynthesis in Secundilactobacillus mixtipabuli

Class: Amino-acid biosynthesis. Proteins placed by automatic annotation (unreviewed entries).

Sub-pathway: N(2)-acetyl-L-ornithine from L-glutamate
Step 1 of 4: amino-acid N-acetyltransferase (EC 2.3.1.1); glutamate N-acetyltransferase (EC 2.3.1.35). Genes: argJ (IWT30_00773, A0A1Z5IAQ3)
  L-glutamate + acetyl-CoA = N-acetyl-L-glutamate + CoA + H(+) [RHEA:24292]
  N(2)-acetyl-L-ornithine + L-glutamate = N-acetyl-L-glutamate + L-ornithine [RHEA:15349]
Step 2 of 4: acetylglutamate kinase (EC 2.7.2.8). Genes: argB (IWT30_00774, A0A1Z5IB11)
  N-acetyl-L-glutamate + ATP = N-acetyl-L-glutamyl 5-phosphate + ADP [RHEA:14629]
Step 3 of 4: N-acetyl-gamma-glutamyl-phosphate reductase (EC 1.2.1.38). Genes: argC (IWT30_00772, A0A1Z5IAJ7)
  N-acetyl-L-glutamate 5-semialdehyde + phosphate + NADP(+) = N-acetyl-L-glutamyl 5-phosphate + NADPH + H(+) [RHEA:21588]

Sub-pathway: carbamoyl phosphate from bicarbonate
Step 1 of 1: carbamoyl-phosphate synthase (glutamine-hydrolyzing) (EC 6.3.5.5). Genes: carA_1 (IWT30_00958, A0A1Z5IBJ3), carA_2 (IWT30_01604, A0A1Z5ID24)
  hydrogencarbonate + L-glutamine + 2 ATP + H2O = carbamoyl phosphate + L-glutamate + 2 ADP + phosphate + 2 H(+) [RHEA:18633]
  L-glutamine + H2O = L-glutamate + NH4(+) [RHEA:15889]
Step 1 of 1: carbamoyl-phosphate synthase (glutamine-hydrolyzing) (EC 6.3.5.5); carbamoyl-phosphate synthase (ammonia) (EC 6.3.4.16). Genes: carB_1 (IWT30_00959, A0A1Z5IB67)
  hydrogencarbonate + L-glutamine + 2 ATP + H2O = carbamoyl phosphate + L-glutamate + 2 ADP + phosphate + 2 H(+) [RHEA:18633]
  hydrogencarbonate + NH4(+) + 2 ATP = carbamoyl phosphate + 2 ADP + phosphate + 2 H(+) [RHEA:18029]

Sub-pathway: L-arginine from L-ornithine and carbamoyl phosphate
Step 2 of 3: argininosuccinate synthase (EC 6.3.4.5). Genes: argG (IWT30_01394, A0A1Z5ICP6)
  L-citrulline + L-aspartate + ATP = 2-(N(omega)-L-arginino)succinate + AMP + diphosphate + H(+) [RHEA:10932]
Step 3 of 3: argininosuccinate lyase (EC 4.3.2.1). Genes: argH (IWT30_01395, A0A1Z5IC69)
  2-(N(omega)-L-arginino)succinate = fumarate + L-arginine [RHEA:24020]

Not placed at a step:
Other members. Genes: argR_1 (IWT30_00360, A0A1Z5IA12), argR_2 (IWT30_00704, A0A1Z5IAU9), ahrC (IWT30_01685, A0A1Z5IDG3)
